Pathway: Galactose metabolism - Caldimonas thermodepolymerans
KEGG pathway sthm00052
Organism: Caldimonas thermodepolymerans (Prokaryotes > Bacteria > Betaproteobacteria > Caldimonas)
The steps and any description are KEGG's general ones. This genome's genes are matched to them by orthology.
Class: Metabolism > Carbohydrate metabolism

[Galactose degradation, Leloir pathway, galactose => alpha-D-glucose-1P (module M00632, partly present)]
1) D-Galactose <=> alpha-D-Galactose (R10619, EC 5.1.3.3). Catalysed by aldose 1-epimerase: IS481_06520.
2) alpha-D-Galactose => alpha-D-Galactose 1-phosphate. Reaction R01092. No gene is listed for this step.
3) alpha-D-Galactose 1-phosphate + UDP-glucose <=> UDP-alpha-D-galactose + D-Glucose 1-phosphate. Reaction R00955. No gene is listed for this step.
4) UDP-alpha-D-galactose <=> UDP-glucose. UDP-glucose <=> UDP-alpha-D-galactose (R00291, EC 5.1.3.2). Catalysed by UDP-glucose 4-epimerase: galE (IS481_05105).

[Further reactions]
2-Dehydro-3-deoxy-D-galactonate => 2-Dehydro-3-deoxy-6-phospho-D-galactonate. ATP + 2-Dehydro-3-deoxy-D-galactonate <=> ADP + 2-Dehydro-3-deoxy-6-phospho-D-galactonate (R03387, EC 2.7.1.58). Catalysed by 2-dehydro-3-deoxygalactonokinase: IS481_17735.
2-Dehydro-3-deoxy-6-phospho-D-galactonate => D-Glyceraldehyde 3-phosphate. 2-Dehydro-3-deoxy-6-phospho-D-galactonate <=> Pyruvate + D-Glyceraldehyde 3-phosphate (R01064, EC 4.1.2.21). Catalysed by 2-dehydro-3-deoxyphosphogalactonate aldolase: IS481_17730.
D-Tagatose 6-phosphate <=> D-Tagatose 1,6-bisphosphate. D-Tagatose 6-phosphate + ATP <=> D-Tagatose 1,6-bisphosphate + ADP (R03236, EC 2.7.1.11). Catalysed by ATP-dependent phosphofructokinase / diphosphate-dependent phosphofructokinase: IS481_12325.
alpha-D-Glucose <=> alpha-D-Glucose 6-phosphate. ATP + alpha-D-Glucose <=> ADP + alpha-D-Glucose 6-phosphate (R01786, EC 2.7.1.2). Catalysed by glucokinase: IS481_01095.
D-Glucose 1-phosphate <=> UDP-glucose. UTP + D-Glucose 1-phosphate <=> Diphosphate + UDP-glucose (R00289, EC 2.7.7.9). Catalysed by UTP--glucose-1-phosphate uridylyltransferase: galU (IS481_05715).
